Organism: Dichanthelium oligosanthes
Source: PlantRegMap
Method: promoter scan with the factor's binding motif, no further support

Genes with the motif in their promoter (244):
Do000109.1, Do000246.1, Do000305.1, Do000313.1, Do000339.1, Do000464.1, Do000709.1, Do000849.1, Do001359.1, Do001710.1, Do001769.1, Do001849.1, Do001908.1, Do001973.1, Do002094.1, Do002167.1, Do002448.1, Do002521.1, Do002647.1, Do002714.1, Do002730.1, Do002899.1, Do003422.1, Do003487.1, Do003615.1,
Do003789.1, Do003879.1, Do004210.1, Do004221.1, Do004326.1, Do004339.1, Do004564.1, Do004605.1, Do004961.1, Do005016.1, Do005066.1, Do005318.1, Do005412.1, Do005429.1, Do005446.1, Do005479.1, Do005950.1, Do006096.1, Do006357.1, Do006528.1, Do006656.1, Do006665.1, Do006779.1, Do007653.1, Do007710.1,
Do007745.1, Do007817.1, Do007839.1, Do007856.1, Do007889.1, Do007981.1, Do008088.1, Do008208.1, Do008210.1, Do008246.1, Do008670.1, Do008753.1, Do008869.1, Do009182.1, Do009201.1, Do009460.1, Do009717.1, Do009769.1, Do009906.1, Do009973.1, Do009984.1, Do010029.1, Do010324.1, Do010468.1, Do010528.1,
Do010656.1, Do011022.1, Do011023.1, Do011696.1, Do011807.1, Do011942.1, Do012181.1, Do012223.1, Do012433.1, Do012787.1, Do012820.1, Do012941.1, Do013211.1, Do013263.1, Do013374.1, Do013388.1, Do013394.1, Do013413.1, Do013486.1, Do013528.1, Do013666.1, Do013788.1, Do013943.1, Do013980.1, Do013989.1,
Do014101.1, Do014331.1, Do014410.1, Do014430.1, Do014605.1, Do014684.1, Do014816.1, Do014847.1, Do014967.1, Do015313.1, Do015479.1, Do015525.1, Do015613.1, Do015694.1, Do015855.1, Do015957.1, Do015997.1, Do016016.1, Do016093.1, Do016115.1, Do016246.1, Do016270.1, Do016294.1, Do016319.1, Do016341.1,
Do016367.1, Do016507.1, Do016657.1, Do016823.1, Do016849.1, Do017097.1, Do017349.1, Do017398.1, Do017403.1, Do017425.1, Do017440.1, Do017448.1, Do017460.1, Do017594.1, Do017685.1, Do017809.1, Do018063.1, Do018337.1, Do018358.1, Do018449.1, Do018554.1, Do018592.1, Do018602.1, Do018606.1, Do018666.1,
Do018977.1, Do019125.1, Do019145.1, Do019203.1, Do019432.1, Do019555.1, Do019771.1, Do019806.1, Do019936.1, Do020014.1, Do020113.1, Do020186.1, Do020220.1, Do020422.1, Do020534.1, Do020564.1, Do020909.1, Do020971.1, Do020981.1, Do021080.1, Do021186.1, Do021187.1, Do021243.1, Do021473.1, Do021675.1,
Do021783.1, Do022066.1, Do022284.1, Do022317.1, Do022339.1, Do022547.1, Do022610.1, Do022611.1, Do022724.1, Do022784.1, Do022857.1, Do023116.1, Do023614.1, Do023690.1, Do023803.1, Do023872.1, Do023915.1, Do023958.1, Do024290.1, Do024494.1, Do024513.1, Do024646.1, Do024744.1, Do024791.1, Do024945.1,
Do025074.1, Do025077.1, Do025139.1, Do025207.1, Do025372.1, Do025506.1, Do025564.1, Do025570.1, Do025685.1, Do025812.1, Do025909.1, Do026226.1, Do026335.1, Do026372.1, Do026407.1, Do026951.1, Do027022.1, Do027030.1, Do027178.1, Do027441.1, Do027633.1, Do027690.1, Do028061.1, Do028235.1, Do028251.1,
Do028511.1, Do028516.1, Do028586.1, Do028817.1, Do028840.1, Do028868.1, Do028949.1, Do029023.1, Do029057.1, Do029214.1, Do029356.1, Do029391.1, Do029396.1, Do029424.1, Do029439.1, Do029707.1, Do029768.1, Do029769.1, Do030004.1

Regulon: Do008257.1 targets
